Carbohydrate-active enzymes of one genome, by CAZy family (locus or protein name [GenBank protein]).
Glycoside Hydrolases (GH) in 2 proteins; GlycosylTransferases (GT) in 15 proteins

GH15
  Maeo_0010 [ABR55603.1]
GH57
  Maeo_0011 [ABR55604.1]
GT1
  Maeo_0820 [ABR56403.1]
GT2
  Maeo_0390 [ABR55976.1]
  Maeo_0396 [ABR55982.1]
  Maeo_0549 [ABR56134.1]
  Maeo_0734 [ABR56317.1]
GT4
  Maeo_0008 [ABR55601.1]
  Maeo_0054 [ABR55646.1]
  Maeo_0394 [ABR55980.1]
  Maeo_0395 [ABR55981.1]
  Maeo_0430 [ABR56016.1]
  Maeo_0431 [ABR56017.1]
GT5
  Maeo_0007 [ABR55600.1]
GT9
  Maeo_0393 [ABR55979.1]
GT35
  Maeo_0980 [ABR56558.1]
GT66
  Maeo_1409 [ABR56985.1]

This is Methanococcus aeolicus Nankai-3.